AGORA2 Brevibacterium senegalense JC43: Glycolysis/gluconeogenesis
Organism: Brevibacterium senegalense JC43
25 reactions and 39 genes.

reaction | equation | compartment | EC | gene rule | PMID
ALCD2x: alcohol dehydrogenase (ethanol) | Ethanol + NAD+ ⇌ Acetaldehyde + H+ + NADH | cytosol | 1.1.1.1, 1.1.1.71 | HGBR_RS08505 or HGBR_RS03265 or HGBR_RS09220 or HGBR_RS05945 or HGBR_RS06895 or HGBR_RS12555 or HGBR_RS06825 | -
ALDD2x: Aldehyde Dehydrogenase (Acetaldehyde, NAD) | Acetaldehyde + H2O + NAD+ → Acetate + 2 H+ + NADH | cytosol | 1.2.1.3, 1.2.1.5 | HGBR_RS05925 or HGBR_RS04465 or HGBR_RS05140 or HGBR_RS03270 | -
ACS: Acetyl Coenzyme A Synthetase | Acetate + ATP + CoA → Acetyl-CoA + AMP + Diphosphate | cytosol | 6.2.1.1 | HGBR_RS07640 or HGBR_RS17775 or HGBR_RS14735 or HGBR_RS02155 or HGBR_RS10835 | -
PDHbr: pyruvate dehydrogenase (dihydrolipoamide) reversible | S-Acetyldihydrolipoamide + CoA ⇌ Acetyl-CoA + dihydrolipoamide | cytosol | 2.3.1.12 | HGBR_RS17850 | -
PDHc: pyruvate dehydrogenase (dihydrolipoamide dehydrogenase) | dihydrolipoamide + NAD+ → H+ + lipoamide + NADH | cytosol | 1.8.1.4 | HGBR_RS00345 or HGBR_RS10010 | -
ENO: Enolase | D-Glycerate 2-phosphate ⇌ H2O + Phosphoenolpyruvate | cytosol | 4.2.1.11 | HGBR_RS09545 | -
PYK: Pyruvate Kinase | ADP + H+ + Phosphoenolpyruvate → ATP + Pyruvate | cytosol | 2.7.1.40 | HGBR_RS01080 | -
LDH_L: L-Lactate Dehydrogenase | L-lactate + NAD+ ⇌ H+ + NADH + Pyruvate | cytosol | 1.1.1.27 | HGBR_RS04880 or HGBR_RS03735 | -
PPS: phosphoenolpyruvate synthase | ATP + H2O + Pyruvate → AMP + 2 H+ + Phosphoenolpyruvate + phosphate | cytosol | 2.7.9.2 | HGBR_RS10360 | -
GLGC: glucose-1-phosphate adenylyltransferase | ATP + D-Glucose 1-phosphate + H+ → ADP alpha-D-glucoside(2-) + Diphosphate | cytosol | 2.7.7.27 | HGBR_RS12530 and unknown gene | -
PEPCK: Phosphoenolpyruvate Carboxykinase (GTP) | GTP + Oxaloacetate → CO2 + GDP + Phosphoenolpyruvate | cytosol | 4.1.1.32 | HGBR_RS07200 | -
PFK_2: Phosphofructokinase | ATP + D-Tagatose 6-phosphate → ADP + H+ + D-Tagatose 1,6-biphosphate | cytosol | 2.7.1.11 | HGBR_RS11055 | -
PGM: Phosphoglycerate Mutase | D-Glycerate 2-phosphate ⇌ 3-Phospho-D-glycerate | cytosol | 5.4.2.1, 5.4.2.11, 5.4.2.12 | HGBR_RS15810 or HGBR_RS04650 or HGBR_RS10145 or HGBR_RS02350 | -
PGK: Phosphoglycerate Kinase | 3-Phospho-D-glycerate + ATP ⇌ 3-Phospho-D-glyceroyl phosphate + ADP | cytosol | 2.7.2.3 | HGBR_RS00975 | -
GAPD: Glyceraldehyde-3-Phosphate Dehydrogenase | Glyceraldehyde 3-phosphate + NAD+ + phosphate ⇌ 3-Phospho-D-glyceroyl phosphate + H+ + NADH | cytosol | 1.2.1.12, 1.2.1.59 | HGBR_RS00980 | -
GAPD_NADP: D-Glyceraldehyde-3-phosphate:NADP+ oxidoreductase(phosphorylating) | Glyceraldehyde 3-phosphate + NADP+ + phosphate ⇌ 3-Phospho-D-glyceroyl phosphate + H+ + NADPH | cytosol | 1.2.1.13, 1.2.1.59 | HGBR_RS01580 | -
PGMT: Phosphoglucomutase | D-Glucose 1-phosphate ⇌ D-Glucose 6-phosphate | cytosol | 5.4.2.2, 5.4.2.5, 5.4.2.8 | HGBR_RS06710 | -
G6PI: alpha-D-Glucose 6-phosphate ketol-isomerase | D-Glucose 6-phosphate ⇌ beta-D-glucose 6-phosphate | cytosol | 5.3.1.9 | HGBR_RS15865 | -
G6PI3: beta-D-Glucose 6-phosphate ketol-isomerase | beta-D-glucose 6-phosphate ⇌ D-Fructose 6-phosphate | cytosol | 5.3.1.9 | HGBR_RS15865 | -
PFK: Phosphofructokinase | ATP + D-Fructose 6-phosphate → ADP + D-Fructose 1,6-bisphosphate + H+ | cytosol | 2.7.1.11 | HGBR_RS11055 | -
FBA: Fructose-Bisphosphate Aldolase | D-Fructose 1,6-bisphosphate ⇌ Dihydroxyacetone phosphate + Glyceraldehyde 3-phosphate | cytosol | 4.1.2.13 | HGBR_RS05305 | -
TPI: Triose-Phosphate Isomerase | Dihydroxyacetone phosphate ⇌ Glyceraldehyde 3-phosphate | cytosol | 5.3.1.1 | HGBR_RS00970 | -
FBP: Fructose-Bisphosphatase | D-Fructose 1,6-bisphosphate + H2O → D-Fructose 6-phosphate + phosphate | cytosol | 3.1.3.11 | HGBR_RS10080 | -
PGI: Glucose-6-Phosphate Isomerase | D-Glucose 6-phosphate ⇌ D-Fructose 6-phosphate | cytosol | 5.3.1.9 | HGBR_RS15865 | -
r0392: D-Glyceraldehyde:NAD+ Oxidoreductase Ec:1.2.1.3 | D-Glyceraldehyde + H2O + NAD+ ⇌ D-glycerate + 2 H+ + NADH | cytosol | 1.2.1.3 | HGBR_RS04465 or HGBR_RS05925 or HGBR_RS03270 or HGBR_RS05140 | -